Organism: Arabidopsis thaliana
Source: MapMan bin assignment (MapMan store resource 532)

Genes assigned to this bin (3):
- CLE44 (CLAVATA3/ESR-RELATED 44)
- CLE41 (CLAVATA3/ESR-RELATED 41)
- CLE42 (CLAVATA3/ESR-RELATED 42)

MapMan bin: Phytohormone action > signalling peptides > NCRP (non-cysteine-rich-peptide) category > CLE-TDIF-peptide activity > TDIF-precursor polypeptide
Identifier: 11.10.1.9.1
Parent bin: Phytohormone action > signalling peptides > NCRP (non-cysteine-rich-peptide) category > CLE-TDIF-peptide activity
